# Cell wall organisation > hemicellulose > arabinogalactan > biosynthesis > beta-1,6-galactosyltransferase

Organism: Spirodela polyrhiza
Source: MapMan bin assignment (MapMan store resource 545)

Genes assigned to this bin (1):
- spipo0g0005700

Identifier: 21.2.5.1.2
Parent bin: Cell wall organisation > hemicellulose > arabinogalactan > biosynthesis
